Organism: Fragaria vesca
Source: MapMan bin assignment (PLAZA 5.0)

Genes assigned to this bin (3):
- FvH4_1g00430
- FvH4_1g17510
- FvH4_5g06740

MapMan bin: Protein homeostasis > ubiquitin-proteasome system > ubiquitin-fold protein conjugation > Cullin-based ubiquitylation complexes > CUL3-BTB E3 ubiquitin ligase complexes > BTB/POZ substrate adaptor activities > substate adaptor (BT)
Identifier: 19.2.2.8.2.2.4
Parent bin: Protein homeostasis > ubiquitin-proteasome system > ubiquitin-fold protein conjugation > Cullin-based ubiquitylation complexes > CUL3-BTB E3 ubiquitin ligase complexes > BTB/POZ substrate adaptor activities
